Organism: Variovorax gossypii. Proteins placed by automatic annotation (unreviewed entries).

Sub-pathway: (R)-lactate from methylglyoxal
Step 1 of 2: lactoylglutathione lyase (EC 4.4.1.5). Genes: gloA (EJP69_25800, A0A431TE97)
  (R)-S-lactoylglutathione = methylglyoxal + glutathione [RHEA:19069]
Step 2 of 2: hydroxyacylglutathione hydrolase (EC 3.1.2.6). Genes: gloB (EJP69_04765, A0A3S0J406)
  an S-(2-hydroxyacyl)glutathione + H2O = a 2-hydroxy carboxylate + glutathione + H(+) [RHEA:21864]

Pathway: methylglyoxal degradation (secondary metabolite metabolism) in Variovorax gossypii.
